Protein modification > glycosylation > N-linked glycosylation > oligosaccharyl transferase (OST) complex > component STT3
Tarenaya hassleriana, MapMan bin assignment (PLAZA 5.0)

Identifier: 18.1.1.5.7
Parent bin: Protein modification > glycosylation > N-linked glycosylation > oligosaccharyl transferase (OST) complex

Genes assigned to this bin (4):
THA.LOC104816087, THA.LOC104799059, THA.LOC104811086, THA.LOC104806772
